Rhodotorula sp. strain JG-1b (RamanLab/Metabolic-Modelling-of-the-ISS-Microbiome): Pyruvate metabolism
Organism: Rhodotorula sp.
11 reactions and 10 genes.
The model file names no subsystems; reactions are grouped by the subsystem or pathway that their identifiers have in BiGG, VMH, KEGG or MetaCyc, so a group may be only a fragment of its pathway.

1. acetyl CoA hydrolase mitochondrial irreversible (rxn00170_m0), EC 3.1.2.1
   Acetyl-CoA + H2O => Acetate + CoA + H+  (m0)
   Genes: RHOSPDRAFT_37249
   Rhea 20292; KEGG R00227; MetaNetX MNXR95363

2. malic enzyme NAD mitochondrial (rxn00159_m0), EC 1.1.1.39, 1.1.1.38
   L-Malate + NAD => CO2 + NADH + Pyruvate  (m0)
   Genes: RHOSPDRAFT_25075
   Rhea 12654, 12656; KEGG R00214; MetaNetX MNXR101446

3. malate synthase (rxn20162_z6), EC 2.3.3.9, 4.1.3.2
   Acetyl-CoA + Glyoxalate + H2O => CoA + H+ + L-Malate  (z6)
   Genes: RHOSPDRAFT_29685
   Rhea 18184, 18182; KEGG R00472; MetaNetX MNXR101347

4. D lactate dehydrogenase mitochondrial (rxn00146_m0), EC 1.1.2.4
   2 Cytochrome c3+ + D-Lactate => 2 Cytochrome c2+ + Pyruvate  (m0)
   Genes: RHOSPDRAFT_16466 and RHOSPDRAFT_6133
   Rhea 13524; KEGG R00197; MetaNetX MNXR138960

5. malate synthase (rxn20162_c0), EC 2.3.3.9, 4.1.3.2
   Acetyl-CoA + Glyoxalate + H2O => CoA + H+ + L-Malate  (cytosol)
   Genes: RHOSPDRAFT_29685
   Rhea 18184, 18182; KEGG R00472; MetaNetX MNXR101347

6. malic enzyme NADP mitochondrial (rxn00161_m0), EC 1.1.1.40
   L-Malate + NADP => CO2 + NADPH + Pyruvate  (m0)
   Genes: RHOSPDRAFT_25075
   Rhea 18256, 18254; KEGG R00216; MetaNetX MNXR101443

7. alcohol dehydrogenase ethanol (ALCD2x_c0), EC 1.1.1.1, 1.1.1.71
   Ethanol + NAD <=> Acetaldehyde + H+ + NADH  (cytosol)
   Genes: RHOSPDRAFT_13914
   Rhea 25293; KEGG R00754; MetaNetX MNXR95725

8. pyruvate decarboxylase acetoin forming (PYRDC2_c0)
   Acetaldehyde + H+ + Pyruvate => (-)-acetoin + CO2  (cytosol)
   Genes: RHOSPDRAFT_35133

9. alcohol dehydrogenase reverse rxn acetaldehyde ethanol (ALCD2ir_c0), EC 1.1.1.1, 1.1.1.71
   Acetaldehyde + H+ + NADH => Ethanol + NAD  (cytosol)
   Genes: RHOSPDRAFT_31489
   Rhea 25293; KEGG R00754; MetaNetX MNXR95725

10. hydroxyacylglutathione hydrolase (rxn01274_c0), EC 3.1.2.6
   H2O + (R)-S-Lactoylglutathione => GSH + H+ + D-Lactate  (cytosol)
   Genes: RHOSPDRAFT_32172
   Rhea 25246, 25248; KEGG R01736; MetaNetX MNXR100353

11. lactoylglutathione lyase (rxn01834_c0), EC 4.4.1.5
   GSH + 2-Oxopropanal => (R)-S-Lactoylglutathione  (cytosol)
   Genes: RHOSPDRAFT_30089
   Rhea 19072; KEGG R02530; MetaNetX MNXR100355

Genes: RHOSPDRAFT_37249, RHOSPDRAFT_13914, RHOSPDRAFT_25075, RHOSPDRAFT_32172, RHOSPDRAFT_29685, RHOSPDRAFT_30089, RHOSPDRAFT_16466, RHOSPDRAFT_6133, RHOSPDRAFT_35133, RHOSPDRAFT_31489